Regulon: GSVIVG01032911001 targets
Species: Vitis vinifera
Database: PlantRegMap
Method: promoter scan with the factor's binding motif, no further support

Genes with the motif in their promoter (1000):
GSVIVG01000026001, GSVIVG01000128001, GSVIVG01000154001, GSVIVG01000176001, GSVIVG01000219001, GSVIVG01000249001, GSVIVG01000301001, GSVIVG01000349001, GSVIVG01000380001, GSVIVG01000416001, GSVIVG01000482001, GSVIVG01000559001, GSVIVG01000578001, GSVIVG01000592001, GSVIVG01000659001, GSVIVG01000700001, GSVIVG01000714001, GSVIVG01000761001, GSVIVG01000851001, GSVIVG01000853001, GSVIVG01000858001, GSVIVG01000935001, GSVIVG01000979001, GSVIVG01001078001, GSVIVG01001109001,
GSVIVG01001113001, GSVIVG01001114001, GSVIVG01001128001, GSVIVG01001149001, GSVIVG01001187001, GSVIVG01001195001, GSVIVG01001202001, GSVIVG01001214001, GSVIVG01001223001, GSVIVG01001248001, GSVIVG01001270001, GSVIVG01001275001, GSVIVG01001296001, GSVIVG01001307001, GSVIVG01001491001, GSVIVG01001600001, GSVIVG01001638001, GSVIVG01001651001, GSVIVG01001669001, GSVIVG01001779001, GSVIVG01001808001, GSVIVG01001833001, GSVIVG01001841001, GSVIVG01001923001, GSVIVG01001924001,
GSVIVG01001961001, GSVIVG01001974001, GSVIVG01001992001, GSVIVG01002014001, GSVIVG01002018001, GSVIVG01002034001, GSVIVG01002112001, GSVIVG01002236001, GSVIVG01002279001, GSVIVG01002335001, GSVIVG01002363001, GSVIVG01002544001, GSVIVG01002790001, GSVIVG01003118001, GSVIVG01003126001, GSVIVG01003141001, GSVIVG01003156001, GSVIVG01003179001, GSVIVG01003188001, GSVIVG01003211001, GSVIVG01003219001, GSVIVG01003245001, GSVIVG01003426001, GSVIVG01003497001, GSVIVG01003502001,
GSVIVG01003545001, GSVIVG01003608001, GSVIVG01003616001, GSVIVG01003645001, GSVIVG01003653001, GSVIVG01003665001, GSVIVG01003677001, GSVIVG01003706001, GSVIVG01003713001, GSVIVG01003760001, GSVIVG01003773001, GSVIVG01003850001, GSVIVG01003872001, GSVIVG01003903001, GSVIVG01003988001, GSVIVG01004064001, GSVIVG01004304001, GSVIVG01004324001, GSVIVG01004397001, GSVIVG01004446001, GSVIVG01004475001, GSVIVG01004634001, GSVIVG01004707001, GSVIVG01004791001, GSVIVG01004818001,
GSVIVG01004823001, GSVIVG01004907001, GSVIVG01005210001, GSVIVG01005213001, GSVIVG01005344001, GSVIVG01005751001, GSVIVG01005837001, GSVIVG01005854001, GSVIVG01005877001, GSVIVG01005962001, GSVIVG01006029001, GSVIVG01006132001, GSVIVG01006216001, GSVIVG01006482001, GSVIVG01006681001, GSVIVG01006742001, GSVIVG01006745001, GSVIVG01006778001, GSVIVG01006794001, GSVIVG01006894001, GSVIVG01007133001, GSVIVG01007190001, GSVIVG01007223001, GSVIVG01007271001, GSVIVG01007281001,
GSVIVG01007337001, GSVIVG01007619001, GSVIVG01007706001, GSVIVG01007732001, GSVIVG01007758001, GSVIVG01007775001, GSVIVG01007843001, GSVIVG01007912001, GSVIVG01007932001, GSVIVG01007963001, GSVIVG01008019001, GSVIVG01008040001, GSVIVG01008043001, GSVIVG01008046001, GSVIVG01008064001, GSVIVG01008132001, GSVIVG01008255001, GSVIVG01008256001, GSVIVG01008296001, GSVIVG01008398001, GSVIVG01008414001, GSVIVG01008421001, GSVIVG01008454001, GSVIVG01008476001, GSVIVG01008493001,
GSVIVG01008514001, GSVIVG01008515001, GSVIVG01008621001, GSVIVG01008631001, GSVIVG01008692001, GSVIVG01008693001, GSVIVG01008714001, GSVIVG01008737001, GSVIVG01008795001, GSVIVG01008817001, GSVIVG01008852001, GSVIVG01008883001, GSVIVG01008893001, GSVIVG01008898001, GSVIVG01008931001, GSVIVG01008966001, GSVIVG01008967001, GSVIVG01008968001, GSVIVG01008978001, GSVIVG01008980001, GSVIVG01009016001, GSVIVG01009033001, GSVIVG01009035001, GSVIVG01009081001, GSVIVG01009098001,
GSVIVG01009099001, GSVIVG01009175001, GSVIVG01009198001, GSVIVG01009236001, GSVIVG01009251001, GSVIVG01009254001, GSVIVG01009261001, GSVIVG01009285001, GSVIVG01009308001, GSVIVG01009338001, GSVIVG01009384001, GSVIVG01009396001, GSVIVG01009399001, GSVIVG01009479001, GSVIVG01009497001, GSVIVG01009518001, GSVIVG01009581001, GSVIVG01009608001, GSVIVG01009710001, GSVIVG01009727001, GSVIVG01009766001, GSVIVG01009780001, GSVIVG01009786001, GSVIVG01009864001, GSVIVG01009881001,
GSVIVG01010096001, GSVIVG01010216001, GSVIVG01010223001, GSVIVG01010304001, GSVIVG01010326001, GSVIVG01010452001, GSVIVG01010535001, GSVIVG01010555001, GSVIVG01010583001, GSVIVG01010633001, GSVIVG01010665001, GSVIVG01010694001, GSVIVG01010724001, GSVIVG01010741001, GSVIVG01010789001, GSVIVG01010834001, GSVIVG01010855001, GSVIVG01010959001, GSVIVG01010981001, GSVIVG01010987001, GSVIVG01010995001, GSVIVG01011002001, GSVIVG01011040001, GSVIVG01011072001, GSVIVG01011096001,
GSVIVG01011104001, GSVIVG01011120001, GSVIVG01011244001, GSVIVG01011326001, GSVIVG01011369001, GSVIVG01011382001, GSVIVG01011423001, GSVIVG01011424001, GSVIVG01011437001, GSVIVG01011464001, GSVIVG01011482001, GSVIVG01011486001, GSVIVG01011503001, GSVIVG01011615001, GSVIVG01011701001, GSVIVG01011717001, GSVIVG01011757001, GSVIVG01011810001, GSVIVG01011814001, GSVIVG01011821001, GSVIVG01011834001, GSVIVG01011862001, GSVIVG01011894001, GSVIVG01011897001, GSVIVG01011905001,
GSVIVG01011911001, GSVIVG01011932001, GSVIVG01011940001, GSVIVG01011947001, GSVIVG01012000001, GSVIVG01012031001, GSVIVG01012087001, GSVIVG01012159001, GSVIVG01012172001, GSVIVG01012174001, GSVIVG01012189001, GSVIVG01012221001, GSVIVG01012224001, GSVIVG01012227001, GSVIVG01012228001, GSVIVG01012253001, GSVIVG01012389001, GSVIVG01012407001, GSVIVG01012421001, GSVIVG01012436001, GSVIVG01012443001, GSVIVG01012617001, GSVIVG01012652001, GSVIVG01012667001, GSVIVG01012682001,
GSVIVG01012695001, GSVIVG01012704001, GSVIVG01012712001, GSVIVG01012731001, GSVIVG01012733001, GSVIVG01012738001, GSVIVG01012753001, GSVIVG01012777001, GSVIVG01012778001, GSVIVG01012833001, GSVIVG01012834001, GSVIVG01012874001, GSVIVG01012883001, GSVIVG01012885001, GSVIVG01012939001, GSVIVG01012993001, GSVIVG01013133001, GSVIVG01013166001, GSVIVG01013194001, GSVIVG01013241001, GSVIVG01013249001, GSVIVG01013276001, GSVIVG01013404001, GSVIVG01013456001, GSVIVG01013573001,
GSVIVG01013589001, GSVIVG01013672001, GSVIVG01013755001, GSVIVG01013757001, GSVIVG01013758001, GSVIVG01013777001, GSVIVG01013785001, GSVIVG01013914001, GSVIVG01013929001, GSVIVG01014046001, GSVIVG01014076001, GSVIVG01014094001, GSVIVG01014113001, GSVIVG01014158001, GSVIVG01014208001, GSVIVG01014229001, GSVIVG01014262001, GSVIVG01014334001, GSVIVG01014349001, GSVIVG01014428001, GSVIVG01014546001, GSVIVG01014573001, GSVIVG01014681001, GSVIVG01014684001, GSVIVG01014689001,
GSVIVG01014701001, GSVIVG01014708001, GSVIVG01014730001, GSVIVG01014838001, GSVIVG01014860001, GSVIVG01015009001, GSVIVG01015021001, GSVIVG01015032001, GSVIVG01015035001, GSVIVG01015037001, GSVIVG01015093001, GSVIVG01015121001, GSVIVG01015218001, GSVIVG01015264001, GSVIVG01015282001, GSVIVG01015283001, GSVIVG01015322001, GSVIVG01015352001, GSVIVG01015360001, GSVIVG01015364001, GSVIVG01015391001, GSVIVG01015408001, GSVIVG01015438001, GSVIVG01015512001, GSVIVG01015572001,
GSVIVG01015587001, GSVIVG01015754001, GSVIVG01015815001, GSVIVG01015820001, GSVIVG01015874001, GSVIVG01015876001, GSVIVG01015966001, GSVIVG01016053001, GSVIVG01016057001, GSVIVG01016084001, GSVIVG01016103001, GSVIVG01016121001, GSVIVG01016148001, GSVIVG01016175001, GSVIVG01016238001, GSVIVG01016261001, GSVIVG01016312001, GSVIVG01016313001, GSVIVG01016320001, GSVIVG01016324001, GSVIVG01016352001, GSVIVG01016366001, GSVIVG01016373001, GSVIVG01016417001, GSVIVG01016505001,
GSVIVG01016534001, GSVIVG01016580001, GSVIVG01016596001, GSVIVG01016616001, GSVIVG01016641001, GSVIVG01016653001, GSVIVG01016700001, GSVIVG01016703001, GSVIVG01016732001, GSVIVG01016742001, GSVIVG01016791001, GSVIVG01016854001, GSVIVG01016855001, GSVIVG01016888001, GSVIVG01016898001, GSVIVG01016905001, GSVIVG01016955001, GSVIVG01017074001, GSVIVG01017086001, GSVIVG01017118001, GSVIVG01017125001, GSVIVG01017184001, GSVIVG01017186001, GSVIVG01017220001, GSVIVG01017262001,
GSVIVG01017268001, GSVIVG01017295001, GSVIVG01017327001, GSVIVG01017338001, GSVIVG01017356001, GSVIVG01017364001, GSVIVG01017399001, GSVIVG01017418001, GSVIVG01017443001, GSVIVG01017543001, GSVIVG01017570001, GSVIVG01017710001, GSVIVG01017789001, GSVIVG01017804001, GSVIVG01017805001, GSVIVG01017812001, GSVIVG01017897001, GSVIVG01017909001, GSVIVG01017910001, GSVIVG01017937001, GSVIVG01018002001, GSVIVG01018087001, GSVIVG01018130001, GSVIVG01018133001, GSVIVG01018182001,
GSVIVG01018254001, GSVIVG01018260001, GSVIVG01018278001, GSVIVG01018283001, GSVIVG01018328001, GSVIVG01018345001, GSVIVG01018434001, GSVIVG01018466001, GSVIVG01018468001, GSVIVG01018561001, GSVIVG01018598001, GSVIVG01018625001, GSVIVG01018629001, GSVIVG01018706001, GSVIVG01018748001, GSVIVG01018752001, GSVIVG01018773001, GSVIVG01018776001, GSVIVG01018777001, GSVIVG01018824001, GSVIVG01018827001, GSVIVG01018973001, GSVIVG01018974001, GSVIVG01018975001, GSVIVG01019018001,
GSVIVG01019070001, GSVIVG01019073001, GSVIVG01019106001, GSVIVG01019128001, GSVIVG01019165001, GSVIVG01019204001, GSVIVG01019254001, GSVIVG01019267001, GSVIVG01019355001, GSVIVG01019359001, GSVIVG01019376001, GSVIVG01019392001, GSVIVG01019398001, GSVIVG01019417001, GSVIVG01019425001, GSVIVG01019429001, GSVIVG01019483001, GSVIVG01019484001, GSVIVG01019518001, GSVIVG01019526001, GSVIVG01019566001, GSVIVG01019592001, GSVIVG01019743001, GSVIVG01019753001, GSVIVG01019796001,
GSVIVG01019829001, GSVIVG01019838001, GSVIVG01019840001, GSVIVG01019848001, GSVIVG01019850001, GSVIVG01019913001, GSVIVG01020031001, GSVIVG01020147001, GSVIVG01020168001, GSVIVG01020189001, GSVIVG01020190001, GSVIVG01020319001, GSVIVG01020335001, GSVIVG01020369001, GSVIVG01020385001, GSVIVG01020407001, GSVIVG01020417001, GSVIVG01020470001, GSVIVG01020549001, GSVIVG01020557001, GSVIVG01020560001, GSVIVG01020561001, GSVIVG01020725001, GSVIVG01020846001, GSVIVG01020876001,
GSVIVG01020881001, GSVIVG01020975001, GSVIVG01020995001, GSVIVG01021009001, GSVIVG01021092001, GSVIVG01021099001, GSVIVG01021108001, GSVIVG01021113001, GSVIVG01021114001, GSVIVG01021145001, GSVIVG01021182001, GSVIVG01021186001, GSVIVG01021193001, GSVIVG01021264001, GSVIVG01021310001, GSVIVG01021354001, GSVIVG01021395001, GSVIVG01021403001, GSVIVG01021486001, GSVIVG01021514001, GSVIVG01021516001, GSVIVG01021598001, GSVIVG01021635001, GSVIVG01021648001, GSVIVG01021651001,
GSVIVG01021658001, GSVIVG01021670001, GSVIVG01021688001, GSVIVG01021697001, GSVIVG01021753001, GSVIVG01021840001, GSVIVG01021926001, GSVIVG01021945001, GSVIVG01021972001, GSVIVG01022067001, GSVIVG01022144001, GSVIVG01022186001, GSVIVG01022222001, GSVIVG01022245001, GSVIVG01022301001, GSVIVG01022375001, GSVIVG01022428001, GSVIVG01022475001, GSVIVG01022523001, GSVIVG01022545001, GSVIVG01022548001, GSVIVG01022624001, GSVIVG01022901001, GSVIVG01022990001, GSVIVG01023005001,
GSVIVG01023144001, GSVIVG01023148001, GSVIVG01023168001, GSVIVG01023201001, GSVIVG01023219001, GSVIVG01023268001, GSVIVG01023482001, GSVIVG01023539001, GSVIVG01023638001, GSVIVG01023696001, GSVIVG01023713001, GSVIVG01023783001, GSVIVG01023813001, GSVIVG01023864001, GSVIVG01023899001, GSVIVG01023941001, GSVIVG01023942001, GSVIVG01023944001, GSVIVG01023951001, GSVIVG01023952001, GSVIVG01023982001, GSVIVG01024022001, GSVIVG01024047001, GSVIVG01024079001, GSVIVG01024106001,
GSVIVG01024120001, GSVIVG01024140001, GSVIVG01024181001, GSVIVG01024194001, GSVIVG01024195001, GSVIVG01024205001, GSVIVG01024263001, GSVIVG01024301001, GSVIVG01024328001, GSVIVG01024332001, GSVIVG01024377001, GSVIVG01024382001, GSVIVG01024391001, GSVIVG01024517001, GSVIVG01024555001, GSVIVG01024572001, GSVIVG01024596001, GSVIVG01024622001, GSVIVG01024632001, GSVIVG01024670001, GSVIVG01024709001, GSVIVG01024710001, GSVIVG01024729001, GSVIVG01024787001, GSVIVG01024788001,
GSVIVG01024794001, GSVIVG01024835001, GSVIVG01024854001, GSVIVG01024855001, GSVIVG01024907001, GSVIVG01024951001, GSVIVG01025002001, GSVIVG01025029001, GSVIVG01025038001, GSVIVG01025040001, GSVIVG01025119001, GSVIVG01025148001, GSVIVG01025167001, GSVIVG01025168001, GSVIVG01025198001, GSVIVG01025272001, GSVIVG01025325001, GSVIVG01025397001, GSVIVG01025423001, GSVIVG01025462001, GSVIVG01025502001, GSVIVG01025503001, GSVIVG01025513001, GSVIVG01025552001, GSVIVG01025605001,
GSVIVG01025748001, GSVIVG01025784001, GSVIVG01025785001, GSVIVG01025818001, GSVIVG01025828001, GSVIVG01025930001, GSVIVG01025993001, GSVIVG01026077001, GSVIVG01026094001, GSVIVG01026124001, GSVIVG01026145001, GSVIVG01026248001, GSVIVG01026290001, GSVIVG01026325001, GSVIVG01026408001, GSVIVG01026415001, GSVIVG01026468001, GSVIVG01026478001, GSVIVG01026487001, GSVIVG01026542001, GSVIVG01026554001, GSVIVG01026570001, GSVIVG01026577001, GSVIVG01026725001, GSVIVG01026728001,
GSVIVG01026739001, GSVIVG01026742001, GSVIVG01026745001, GSVIVG01026747001, GSVIVG01026750001, GSVIVG01026757001, GSVIVG01026852001, GSVIVG01026869001, GSVIVG01026922001, GSVIVG01026971001, GSVIVG01027049001, GSVIVG01027063001, GSVIVG01027065001, GSVIVG01027186001, GSVIVG01027266001, GSVIVG01027346001, GSVIVG01027385001, GSVIVG01027402001, GSVIVG01027422001, GSVIVG01027432001, GSVIVG01027436001, GSVIVG01027480001, GSVIVG01027484001, GSVIVG01027490001, GSVIVG01027531001,
GSVIVG01027535001, GSVIVG01027619001, GSVIVG01027626001, GSVIVG01027638001, GSVIVG01027723001, GSVIVG01027761001, GSVIVG01027776001, GSVIVG01027777001, GSVIVG01027783001, GSVIVG01027864001, GSVIVG01027887001, GSVIVG01027902001, GSVIVG01027942001, GSVIVG01027957001, GSVIVG01028009001, GSVIVG01028074001, GSVIVG01028101001, GSVIVG01028107001, GSVIVG01028141001, GSVIVG01028220001, GSVIVG01028222001, GSVIVG01028225001, GSVIVG01028263001, GSVIVG01028303001, GSVIVG01028435001,
GSVIVG01028485001, GSVIVG01028554001, GSVIVG01028565001, GSVIVG01028586001, GSVIVG01028683001, GSVIVG01028698001, GSVIVG01028729001, GSVIVG01028736001, GSVIVG01028756001, GSVIVG01028866001, GSVIVG01028974001, GSVIVG01029017001, GSVIVG01029036001, GSVIVG01029073001, GSVIVG01029125001, GSVIVG01029215001, GSVIVG01029229001, GSVIVG01029247001, GSVIVG01029260001, GSVIVG01029265001, GSVIVG01029326001, GSVIVG01029349001, GSVIVG01029429001, GSVIVG01029452001, GSVIVG01029494001,
GSVIVG01029555001, GSVIVG01029659001, GSVIVG01029691001, GSVIVG01029749001, GSVIVG01030002001, GSVIVG01030026001, GSVIVG01030092001, GSVIVG01030106001, GSVIVG01030113001, GSVIVG01030156001, GSVIVG01030174001, GSVIVG01030183001, GSVIVG01030192001, GSVIVG01030204001, GSVIVG01030213001, GSVIVG01030243001, GSVIVG01030268001, GSVIVG01030314001, GSVIVG01030339001, GSVIVG01030396001, GSVIVG01030453001, GSVIVG01030504001, GSVIVG01030508001, GSVIVG01030514001, GSVIVG01030564001,
GSVIVG01030569001, GSVIVG01030574001, GSVIVG01030590001, GSVIVG01030624001, GSVIVG01030657001, GSVIVG01030668001, GSVIVG01030673001, GSVIVG01030716001, GSVIVG01030735001, GSVIVG01030780001, GSVIVG01030815001, GSVIVG01030846001, GSVIVG01030860001, GSVIVG01030895001, GSVIVG01030994001, GSVIVG01031069001, GSVIVG01031141001, GSVIVG01031143001, GSVIVG01031168001, GSVIVG01031183001, GSVIVG01031318001, GSVIVG01031340001, GSVIVG01031351001, GSVIVG01031360001, GSVIVG01031374001,
GSVIVG01031377001, GSVIVG01031418001, GSVIVG01031427001, GSVIVG01031541001, GSVIVG01031611001, GSVIVG01031629001, GSVIVG01031662001, GSVIVG01031720001, GSVIVG01032004001, GSVIVG01032029001, GSVIVG01032042001, GSVIVG01032143001, GSVIVG01032162001, GSVIVG01032180001, GSVIVG01032197001, GSVIVG01032215001, GSVIVG01032236001, GSVIVG01032251001, GSVIVG01032352001, GSVIVG01032438001, GSVIVG01032456001, GSVIVG01032461001, GSVIVG01032463001, GSVIVG01032464001, GSVIVG01032467001,
GSVIVG01032483001, GSVIVG01032498001, GSVIVG01032499001, GSVIVG01032509001, GSVIVG01032517001, GSVIVG01032557001, GSVIVG01032571001, GSVIVG01032574001, GSVIVG01032642001, GSVIVG01032661001, GSVIVG01032672001, GSVIVG01032709001, GSVIVG01032713001, GSVIVG01032724001, GSVIVG01032725001, GSVIVG01032765001, GSVIVG01032766001, GSVIVG01032781001, GSVIVG01032803001, GSVIVG01032817001, GSVIVG01032818001, GSVIVG01032833001, GSVIVG01032908001, GSVIVG01032930001, GSVIVG01032954001,
GSVIVG01032959001, GSVIVG01032997001, GSVIVG01033008001, GSVIVG01033017001, GSVIVG01033018001, GSVIVG01033020001, GSVIVG01033034001, GSVIVG01033046001, GSVIVG01033090001, GSVIVG01033099001, GSVIVG01033101001, GSVIVG01033188001, GSVIVG01033197001, GSVIVG01033238001, GSVIVG01033303001, GSVIVG01033321001, GSVIVG01033331001, GSVIVG01033332001, GSVIVG01033339001, GSVIVG01033354001, GSVIVG01033362001, GSVIVG01033366001, GSVIVG01033369001, GSVIVG01033381001, GSVIVG01033390001,
GSVIVG01033411001, GSVIVG01033425001, GSVIVG01033436001, GSVIVG01033459001, GSVIVG01033478001, GSVIVG01033587001, GSVIVG01033609001, GSVIVG01033637001, GSVIVG01033668001, GSVIVG01033689001, GSVIVG01033728001, GSVIVG01033752001, GSVIVG01033762001, GSVIVG01033785001, GSVIVG01033793001, GSVIVG01033816001, GSVIVG01033821001, GSVIVG01033892001, GSVIVG01033893001, GSVIVG01033946001, GSVIVG01033949001, GSVIVG01033957001, GSVIVG01033960001, GSVIVG01033961001, GSVIVG01033965001,
GSVIVG01034012001, GSVIVG01034018001, GSVIVG01034037001, GSVIVG01034067001, GSVIVG01034106001, GSVIVG01034135001, GSVIVG01034155001, GSVIVG01034162001, GSVIVG01034166001, GSVIVG01034181001, GSVIVG01034196001, GSVIVG01034221001, GSVIVG01034255001, GSVIVG01034286001, GSVIVG01034358001, GSVIVG01034475001, GSVIVG01034504001, GSVIVG01034568001, GSVIVG01034580001, GSVIVG01034588001, GSVIVG01034601001, GSVIVG01034637001, GSVIVG01034638001, GSVIVG01034672001, GSVIVG01034713001,
GSVIVG01034731001, GSVIVG01034766001, GSVIVG01034788001, GSVIVG01034881001, GSVIVG01034897001, GSVIVG01034913001, GSVIVG01034933001, GSVIVG01035000001, GSVIVG01035009001, GSVIVG01035029001, GSVIVG01035091001, GSVIVG01035109001, GSVIVG01035121001, GSVIVG01035310001, GSVIVG01035311001, GSVIVG01035315001, GSVIVG01035320001, GSVIVG01035334001, GSVIVG01035343001, GSVIVG01035397001, GSVIVG01035398001, GSVIVG01035402001, GSVIVG01035418001, GSVIVG01035445001, GSVIVG01035556001,
GSVIVG01035697001, GSVIVG01035713001, GSVIVG01035789001, GSVIVG01035810001, GSVIVG01035863001, GSVIVG01035881001, GSVIVG01035894001, GSVIVG01036118001, GSVIVG01036213001, GSVIVG01036214001, GSVIVG01036223001, GSVIVG01036315001, GSVIVG01036348001, GSVIVG01036373001, GSVIVG01036452001, GSVIVG01036509001, GSVIVG01036537001, GSVIVG01036560001, GSVIVG01036599001, GSVIVG01036602001, GSVIVG01036637001, GSVIVG01036657001, GSVIVG01036713001, GSVIVG01036719001, GSVIVG01036775001,
GSVIVG01036852001, GSVIVG01036936001, GSVIVG01036945001, GSVIVG01036988001, GSVIVG01037055001, GSVIVG01037070001, GSVIVG01037095001, GSVIVG01037100001, GSVIVG01037101001, GSVIVG01037127001, GSVIVG01037132001, GSVIVG01037156001, GSVIVG01037252001, GSVIVG01037261001, GSVIVG01037278001, GSVIVG01037328001, GSVIVG01037329001, GSVIVG01037395001, GSVIVG01037415001, GSVIVG01037512001, GSVIVG01037650001, GSVIVG01037702001, GSVIVG01037703001, GSVIVG01037714001, GSVIVG01037727001,
GSVIVG01037753001, GSVIVG01037758001, GSVIVG01037780001, GSVIVG01037802001, GSVIVG01037807001, GSVIVG01037863001, GSVIVG01037864001, GSVIVG01037892001, GSVIVG01037896001, GSVIVG01038099001, GSVIVG01038166001, GSVIVG01038194001, GSVIVG01038203001, GSVIVG01038228001, GSVIVG01038251001, GSVIVG01038307001, GSVIVG01038316001, GSVIVG01038330001, GSVIVG01038349001, GSVIVG01038356001, GSVIVG01038522001, GSVIVG01038575001, GSVIVG01038688001, GSVIVG01038714001, GSVIVG01038719001
